Organism: Methylomonas methanica MC09, genome GCF_000214665.1 (Gammaproteobacteria); 2 of 3 orthologous groups of one pathway present.

- SrkA, Homoserine kinase (COG2334; EC 2.7.1.39): METME_RS05550 (WP_013817799.1, 328 aa)
- ThrC, Threonine synthase (COG0498; EC 4.2.3.1): METME_RS14265 (WP_013819451.1, 364 aa)
Not found in this genome: ThrB (COG0083)

Pathway or system: Threonine biosynthesis.
